Organism: Spirodela polyrhiza
Source: MapMan bin assignment (PLAZA 5.0)

Genes assigned to this bin (1):
- Spipo8G0004500

MapMan bin: RNA biosynthesis > RNA polymerase II-dependent transcription > transcription co-activation > MEDIATOR complex > regulatory kinase module > component CDK8
Identifier: 15.3.4.4.4.3
Parent bin: RNA biosynthesis > RNA polymerase II-dependent transcription > transcription co-activation > MEDIATOR complex > regulatory kinase module
